# RNA processing > pre-mRNA splicing > U2-type-intron-specific major spliceosome > U1 small nuclear ribonucleoprotein particle (snRNP) > protein factor (U1A)

Organism: Chenopodium quinoa
Source: MapMan bin assignment (PLAZA 5.0)

Genes assigned to this bin (2):
- LOC110689829 (U1 small nuclear ribonucleoprotein A-like)
- LOC110727914 (U1 small nuclear ribonucleoprotein A-like)

Identifier: 16.2.1.1.2
Parent bin: RNA processing > pre-mRNA splicing > U2-type-intron-specific major spliceosome > U1 small nuclear ribonucleoprotein particle (snRNP)
